Gluconeogenesis in Vibrio mytili

Class: Carbohydrate biosynthesis. Proteins placed by automatic annotation (unreviewed entries).

Member: pyruvate, water dikinase (EC 2.7.9.2). Genes: SU60_12895 (A0A0C3HQU0)
  pyruvate + ATP + H2O = phosphoenolpyruvate + AMP + phosphate + 2 H(+) [RHEA:11364]
Member: triose-phosphate isomerase (EC 5.3.1.1). Genes: tpiA (SU60_18480, A0A0C3I5S9), tpiA (SU60_01960, A0A0C3IC35)
  D-glyceraldehyde 3-phosphate = dihydroxyacetone phosphate [RHEA:18585]
Member: phosphoenolpyruvate carboxykinase (ATP) (EC 4.1.1.49). Genes: SU60_15305 (A0A0C3E754)
  oxaloacetate + ATP = phosphoenolpyruvate + ADP + CO2 [RHEA:18617]
